DNA replication - Pseudoalteromonas maricaloris DSM 15914
KEGG pathway pmaz03030
Organism: Pseudoalteromonas maricaloris DSM 15914 (Prokaryotes > Bacteria > other Gammaproteobacteria > Pseudoalteromonas)
Derived from the reference map by orthology, which does not show that the pathway is active here.
Class: Genetic Information Processing > Replication and repair

A complex network of interacting proteins and enzymes is required for DNA replication. Generally, DNA replication follows a multistep enzymatic pathway. At the DNA replication fork, a DNA helicase (DnaB or MCM complex) precedes the DNA synthetic machinery and unwinds the duplex parental DNA in cooperation with the SSB or RPA. On the leading strand, replication occurs continuously in a 5 to 3 direction, whereas on the lagging strand, DNA replication occurs discontinuously by synthesis and joining of short Okazaki fragments. In prokaryotes, the leading strand replication apparatus consists of a DNA polymerase (pol III core), a sliding clamp (beta), and a clamp loader (gamma delta complex). The DNA primase (DnaG) is needed to form RNA primers. Normally, during replication of the lagging-strand DNA template, an RNA primer is removed either by an RNase H or by the 5 to 3 exonuclease activity of DNA pol I, and the DNA ligase joins the Okazaki fragments. In eukaryotes, three DNA polymerases (alpha, delta, and epsilon) have been identified. DNA primase forms a permanent complex with DNA polymerase alpha. PCNA and RFC function as a clamp and a clamp loader. FEN 1 and RNase H1 remove the RNA from the Okazaki fragments and DNA ligase I joins the DNA.

[Genes]
  R5H13_10510: 3'-5' exonuclease [K02342; EC 2.7.7.7]
  dnaQ (R5H13_12855): DNA polymerase III subunit epsilon [K02342; EC 2.7.7.7]
  R5H13_15790: 3'-5' exonuclease [K02342; EC 2.7.7.7]
  R5H13_19505: exonuclease domain-containing protein [K02342; EC 2.7.7.7]
  dnaE (R5H13_12060): DNA polymerase III subunit alpha [K02337; EC 2.7.7.7]
  dnaX (R5H13_06830): DNA polymerase III subunit gamma/tau [K02343; EC 2.7.7.7]
  holB (R5H13_10110): DNA polymerase III subunit delta' [K02341; EC 2.7.7.7]
  holA (R5H13_14020): DNA polymerase III subunit delta [K02340; EC 2.7.7.7]
  R5H13_03405: DNA polymerase III subunit chi [K02339; EC 2.7.7.7]
  dnaN (R5H13_00010): DNA polymerase III subunit beta [K02338; EC 2.7.7.7]
  dnaB (R5H13_02095): replicative DNA helicase [K02314; EC 5.6.2.3]
  dnaG (R5H13_16145): DNA primase [K02316; EC 2.7.7.101]
  ssb (R5H13_17340): single-stranded DNA-binding protein [K03111]
  rnhA (R5H13_12860): ribonuclease HI [K03469; EC 3.1.26.4]
  rnhB (R5H13_12065): ribonuclease HII [K03470; EC 3.1.26.4]
  polA (R5H13_01365): DNA polymerase I [K02335; EC 2.7.7.7]
  ligA (R5H13_15610): NAD-dependent DNA ligase LigA [K01972; EC 6.5.1.2]
